Thiamine diphosphate biosynthesis in Photorhabdus stackebrandtii

Class: Cofactor biosynthesis. Proteins placed by automatic annotation (unreviewed entries).

Sub-pathway: thiamine phosphate from 4-amino-2-methyl-5-diphosphomethylpyrimidine and 4-methyl-5-(2-phosphoethyl)-thiazole
Step 1 of 1: thiamine phosphate synthase (EC 2.5.1.3). Genes: thiE (C5470_16415, A0A7X5QP61)
  4-methyl-5-(2-phosphooxyethyl)-thiazole + 4-amino-2-methyl-5-(diphosphooxymethyl)pyrimidine + H(+) = thiamine phosphate + diphosphate [RHEA:22328]
  2-(2-carboxy-4-methylthiazol-5-yl)ethyl phosphate + 4-amino-2-methyl-5-(diphosphooxymethyl)pyrimidine + 2 H(+) = thiamine phosphate + CO2 + diphosphate [RHEA:47848]
  2-[(2R,5Z)-2-carboxy-4-methylthiazol-5(2H)-ylidene]ethyl phosphate + 4-amino-2-methyl-5-(diphosphooxymethyl)pyrimidine + 2 H(+) = thiamine phosphate + CO2 + diphosphate [RHEA:47844]

Sub-pathway: thiamine phosphate from thiamine
Step 1 of 1: thiamine kinase (EC 2.7.1.89). Genes: thiK (C5470_06435, A0A7X5QKN5)
  thiamine + ATP = thiamine phosphate + ADP + H(+) [RHEA:12012]

Sub-pathway: thiamine diphosphate from thiamine phosphate
Step 1 of 1: thiamine-phosphate kinase (EC 2.7.4.16). Genes: thiL (C5470_12115, A0A7X5TLW4)
  thiamine phosphate + ATP = thiamine diphosphate + ADP [RHEA:15913]

Not placed at a step:
Member: tRNA uracil 4-sulfurtransferase (EC 2.8.1.4). Genes: thiI (C5470_12145, A0A7X5QMU1)
  [ThiI sulfur-carrier protein]-S-sulfanyl-L-cysteine + a uridine in tRNA + 2 reduced [2Fe-2S]-[ferredoxin] + ATP + H(+) = [ThiI sulfur-carrier protein]-L-cysteine + a 4-thiouridine in tRNA + 2 oxidized [2Fe-2S]-[ferredoxin] + AMP + diphosphate [RHEA:24176]
  [ThiS sulfur-carrier protein]-C-terminal Gly-Gly-AMP + S-sulfanyl-L-cysteinyl-[cysteine desulfurase] + AH2 = [ThiS sulfur-carrier protein]-C-terminal-Gly-aminoethanethioate + L-cysteinyl-[cysteine desulfurase] + A + AMP + 2 H(+) [RHEA:43340]
Member: phosphomethylpyrimidine synthase (EC 4.1.99.17). Genes: thiC (C5470_16410, A0A7X5QP15)
  5-amino-1-(5-phospho-beta-D-ribosyl)imidazole + S-adenosyl-L-methionine = 4-amino-2-methyl-5-(phosphooxymethyl)pyrimidine + CO + 5'-deoxyadenosine + formate + L-methionine + 3 H(+) [RHEA:24840]
Member: thiazole synthase (EC 2.8.1.10). Genes: thiG (C5470_16430, A0A7X5QP45)
  [ThiS sulfur-carrier protein]-C-terminal-Gly-aminoethanethioate + 2-iminoacetate + 1-deoxy-D-xylulose 5-phosphate = [ThiS sulfur-carrier protein]-C-terminal Gly-Gly + 2-[(2R,5Z)-2-carboxy-4-methylthiazol-5(2H)-ylidene]ethyl phosphate + 2 H2O + H(+) [RHEA:26297]
Other members. Genes: thiD (C5470_06260, A0A7X5QKC9)
